Fatty acid metabolism in Geospiza fortis

Class: Lipid metabolism. Proteins placed by automatic annotation (unreviewed entries).

Member. Genes: ACOT12 (A0A6I9HNZ7), ACOT11 (A0A8N5HZH4)
  butanoyl-CoA + H2O = butanoate + CoA + H(+) [RHEA:40111]
Other members. Genes: LOC102031723 (A0A6I9HJX4)
